EMBL GEMs Desulfocapsa sulfexigens DSM 10523: Folate Metabolism
Organism: Desulfocapsa sulfexigens DSM 10523
9 reactions and 7 genes.
The model file names no subsystems; reactions are grouped by the subsystem or pathway that their identifiers have in BiGG, VMH, KEGG or MetaCyc, so a group may be only a fragment of its pathway.

1. Formate-tetrahydrofolate ligase (FTHFLi), EC 6.3.4.3
   ATP + Formate + 5,6,7,8-Tetrahydrofolate -> 10-Formyltetrahydrofolate + ADP + Phosphate  (cytosol)
   Genes: WP_015404588.1

2. Methenyltetrahydrofolate cyclohydrolase (MTHFC), EC 3.5.4.9
   H2O + 5,10-Methenyltetrahydrofolate <-> 10-Formyltetrahydrofolate + H+  (cytosol)
   Genes: WP_015404588.1 or WP_015405376.1

3. Glycolaldehyde dehydrogenase (GCALDD), EC 1.2.1.21
   Glycolaldehyde + H2O + NAD+ -> Glycolate + 2 H+ + NADH  (cytosol)

4. 2-amino-4-hydroxy-6-hydroxymethyldihydropteridine diphosphokinase (HPPK)
   ATP + 2 Amino 4 hydroxy 6 hydroxymethyl 7 8 dihydropteridine -> AMP + H+ + 2 Amino 4 hydroxy 6 hydroxymethyl 7 8 dihydropteridine diphosphate  (cytosol)
   Genes: WP_083907175.1

5. Dihydropteroate synthase (FOLD3), EC 2.5.1.15
   4-Aminobenzoate + 2 Amino 4 hydroxy 6 hydroxymethyl 7 8 dihydropteridine diphosphate -> Dihydropteroate + Diphosphate  (cytosol)
   Genes: WP_015402351.1

6. Methylenetetrahydrofolate dehydrogenase (NADP) (MTHFD), EC 1.5.1.5
   5,10-Methylenetetrahydrofolate + NADP+ <-> 5,10-Methenyltetrahydrofolate + NADPH  (cytosol)
   Genes: WP_015404588.1 or WP_015405376.1

7. 5 10 methylenetetrahydrofolatereductase  NADPH (MTHFR3), EC 1.5.1.20
   2 H+ + 5,10-Methylenetetrahydrofolate + NADPH -> 5-Methyltetrahydrofolate + NADP+  (cytosol)
   Genes: WP_015405142.1 or WP_015405374.1

8. Dihydrofolate reductase (DHFOR2)
   7,8-Dihydrofolate + NADP+ <-> NADPH + Folate  (cytosol)
   Genes: WP_015403741.1

9. Folate reductase (FOLR2), EC 1.5.1.3
   NADPH + Folate -> 7,8-Dihydrofolate + NADP+  (cytosol)
   Genes: WP_015403741.1